Non-homologous end-joining - Vigna unguiculata (cowpea)
KEGG pathway vun03450
Organism: Vigna unguiculata (cowpea) (Eukaryotes > Plants > Eudicots > Pea family)
Projected from a reference pathway through KEGG orthologs, so not all of it need apply to this organism.
Class: Genetic Information Processing > Replication and repair

Nonhomologous end joining (NHEJ) eliminates DNA double-strand breaks (DSBs) by direct ligation. NHEJ involves binding of the KU heterodimer to double-stranded DNA ends, recruitment of DNA-PKcs (MRX complex in yeast), processing of ends, and recruitment of the DNA ligase IV (LIG4)-XRCC4 complex, which brings about ligation. A recent study shows that bacteria accomplish NHEJ using just two proteins (Ku and DNA ligase), whereas eukaryotes require many factors. NHEJ repairs DSBs at all stages of the cell cycle, bringing about the ligation of two DNA DSBs without the need for sequence homology, and so is error-prone.

## Genes
* KU70 (114191952): ATP-dependent DNA helicase 2 subunit KU70 [K10884]
* 114166323: LOW QUALITY PROTEIN: ATP-dependent DNA helicase 2 subunit KU80-like [K10885]
* KU80 (114179821): ATP-dependent DNA helicase 2 subunit KU80 [K10885]
* POL{LAMBDA} (114182526): DNA polymerase lambda isoform X1 [K03512; EC 2.7.7.7, 4.2.99.-]
* ATLIG4 (114163900): DNA ligase 4 isoform X1 [K10777; EC 6.5.1.1]
* 114190358: DNA repair protein XRCC4-like [K10886]
* RAD50 (114186230): DNA repair protein RAD50 isoform X1 [K10866; EC 3.6.-.-]
* MRE11 (114183455): double-strand break repair protein MRE11 [K10865]
* 114189546: flap endonuclease 1 isoform X1 [K04799; EC 3.1.-.-]
